Organism: Affinirhizobium straminoryzae. Proteins placed by automatic annotation (unreviewed entries).

Sub-pathway: (S)-dihydroorotate from bicarbonate
Step 1 of 3: carbamoyl-phosphate synthase (glutamine-hydrolyzing) (EC 6.3.5.5); glutaminase (EC 3.5.1.2). Genes: carA (FNA46_13700, A0A549T849)
  hydrogencarbonate + L-glutamine + 2 ATP + H2O = carbamoyl phosphate + L-glutamate + 2 ADP + phosphate + 2 H(+) [RHEA:18633]
  L-glutamine + H2O = L-glutamate + NH4(+) [RHEA:15889]
Step 1 of 3: carbamoyl-phosphate synthase (glutamine-hydrolyzing) (EC 6.3.5.5); carbamoyl-phosphate synthase (ammonia) (EC 6.3.4.16). Genes: carB (FNA46_13735, A0A549T865)
  hydrogencarbonate + L-glutamine + 2 ATP + H2O = carbamoyl phosphate + L-glutamate + 2 ADP + phosphate + 2 H(+) [RHEA:18633]
  hydrogencarbonate + NH4(+) + 2 ATP = carbamoyl phosphate + 2 ADP + phosphate + 2 H(+) [RHEA:18029]
Step 2 of 3: aspartate carbamoyltransferase (EC 2.1.3.2). Genes: pyrB (FNA46_00230, A0A549TIT3)
  carbamoyl phosphate + L-aspartate = N-carbamoyl-L-aspartate + phosphate + H(+) [RHEA:20013]
Step 3 of 3: dihydroorotase (EC 3.5.2.3). Genes: pyrC (FNA46_02440, A0A549TGW5)
  (S)-dihydroorotate + H2O = N-carbamoyl-L-aspartate + H(+) [RHEA:24296]

Sub-pathway: orotate from (S)-dihydroorotate (quinone route)
Step 1 of 1: dihydroorotate dehydrogenase (quinone) (EC 1.3.5.2). Genes: pyrD (FNA46_20580, A0A549T022)
  (S)-dihydroorotate + a quinone = orotate + a quinol [RHEA:30187]

Sub-pathway: UMP from orotate
Step 1 of 2: orotate phosphoribosyltransferase (EC 2.4.2.10). Genes: pyrE (FNA46_02430, A0A549TGX0)
  orotidine 5'-phosphate + diphosphate = orotate + 5-phospho-alpha-D-ribose 1-diphosphate [RHEA:10380]
Step 2 of 2: orotidine-5'-phosphate decarboxylase (EC 4.1.1.23). Genes: pyrF (FNA46_14100, A0A549T7T2)
  orotidine 5'-phosphate + H(+) = UMP + CO2 [RHEA:11596]

Pathway: UMP biosynthesis via de novo pathway (pyrimidine metabolism) in Affinirhizobium straminoryzae.
